ent-kaurene biosynthesis I

Organism: Zea mays Tzi8
Source: MaizeGDB_E2P2_Tzi8 E2P2 pathway table (computationally predicted pathway/genome database)

Identifier: PWY-5032
Pathway class: Gibberellin and Gibberellin Precursor Biosynthesis
Part of: kauralexin biosynthesis
Linked pathways: ent-kaurene -> gibberellin A12 biosynthesis
Evidence in the reference record: experimental

Summary (from the reference record of this pathway):
General information: The biosynthesis of ent-kaurene represents the first committed step in the biosynthesis of gibberellins in the terpenoid biosynthesis. As diterpenoids, gibberellins are synthesized from the geranylgeranyl diphosphate (GGPP), which is also an essential precursor in the biosynthesis of several isoprenoids necessary for plant growth and development such as carotenoids, prenyl quinines, chlorophylls and formation of geranygeranylated proteins. GGPP synthase catalyzes the condensation of IPP (originating, in plants, from the plastidic methylerythritol phosphate pathway I) with an allylic prenyl diphosphate FPP to give GGPP. Cyclization of the linear GGPP to the tetracyclic ent-kaurene occurs in two steps; first GGPP is converted to the bicyclic compound ent-copalyl diphosphate by an enzyme called copalyl diphosphate synthase (CPS) which is then converted to ent-kaurene by an ent-kaurene synthase (KS). In Arabidopsis, these enzymes have been shown to be localized in plastids. In the fungi Gibberella fujikuroi and Phaeosphaeria spp. CPS and KS activities reside in the same protein, albeit in separate catalytic sites [PMID 9268298, 10644675, 10803977]. In plants, however, both activities are carried by two separate enzymes. In Arabidopsis CPS transcripts are present in much lower quantities than those of KS transcripts, indicating that CPS may act as a bottle-neck regulator functioning as a branch point in terpenoid biosynthesis, and committing to the synthesis of ent-kaurenoids and GAs.

Steps:
1. geranylgeranyl diphosphate => (-)-ent-copalyl diphosphate (EC 5.5.1.13; 5.5.1.13-RXN)
   enzyme: ent-copalyl diphosphate synthase, encoded by Zm00042ab021460, Zm00042ab049410, Zm00042ab172260, Zm00042ab172270, Zm00042ab172320, Zm00042ab172350, Zm00042ab435490
2. (-)-ent-copalyl diphosphate => diphosphate + ent-kaurene (EC 4.2.3.19; 4.2.3.19-RXN)
   enzyme: ent-kaurene synthase, encoded by Zm00042ab072180, Zm00042ab435500

Genes (9): Zm00042ab021460, Zm00042ab049410, Zm00042ab172260, Zm00042ab172270, Zm00042ab172320, Zm00042ab172350, Zm00042ab435490, Zm00042ab072180, Zm00042ab435500
